One subsystem of EMBL GEMs Deinococcus frigens DSM 12807, a genome-scale metabolic model of Deinococcus frigens DSM 12807: 8 reactions and 5 genes.
The model file names no subsystems; reactions are grouped by the subsystem or pathway that their identifiers have in BiGG, VMH, KEGG or MetaCyc, so a group may be only a fragment of its pathway.

reaction | equation | compartment | EC | gene rule | PMID
4 hydroxyphenylacetate 3 monooxygenase FADH2 | FADH2 + O2 + 4-Hydroxyphenylacetate -> FAD + H2O + 3-4-Dihydroxyphenylacetate | cytosol | 1.14.14.9 | WP_029478611.1 | -
3 4 dihydroxyphenylacetate 2 3 dioxygenase | O2 + 3-4-Dihydroxyphenylacetate -> H+ + 2-Hydroxy-5-carboxymethylmuconate-Semialdehyde | cytosol | 1.13.11.15 | - | -
4 carboxy 2 hydroxymuconate 6 semialdehyde dehydrogenase | H2O + NAD+ + 2-Hydroxy-5-carboxymethylmuconate-Semialdehyde -> 2 H+ + NADH + 5-Carboxymethyl-2-hydroxymuconate | cytosol | 1.2.1.60 | WP_029478608.1 | -
5 carboxymethyl 2 hydroxymuconate delta isomerase | 5-Carboxymethyl-2-hydroxymuconate -> 5-Carboxy-2-oxohept-3-enedioate | cytosol | 5.3.3.10 | - | -
5 carboxy 2 oxohept 3 enedioate decarboxylation | H+ + 5-Carboxy-2-oxohept-3-enedioate -> CO2 + 2-Hydroxyhepta-2-4-dienedioate | cytosol | - | WP_029478607.1 | -
2hh24dd hydratase | H2O + 2-Hydroxyhepta-2-4-dienedioate -> 4-Hydroxy-2-ketopimelate | cytosol | - | WP_029478614.1 | -
4h2kpi Lyase | 4-Hydroxy-2-ketopimelate -> Pyruvate + Succinic semialdehyde | cytosol | 4.1.2.52 | WP_029478615.1 | -
4 hydroxyphenylacetate 3 monooxygenase nadh | H+ + NADH + O2 + 4-Hydroxyphenylacetate -> H2O + NAD+ + 3-4-Dihydroxyphenylacetate | cytosol | 1.14.14.9 | WP_029478611.1 | -

Subsystem: 4 hydroxyphenylacetate catabolism